Organism: Quercus lobata
Source: ValleyoakCyc enzyme list, placed on PMN pathways by enzyme name (computationally predicted pathway/genome database)

Reaction steps:
1. a tetrahydrofolate + ATP + formate <=> an N10-formyltetrahydrofolate + ADP + phosphate (EC 6.3.4.3)
   enzyme: formate:tetrahydropteroylpolyglutamate ligase, encoded by QL01P010068
2. an N10-formyltetrahydrofolate + L-glutamate + ATP => an N10-formyltetrahydrofolate + ADP + phosphate (EC 6.3.2.17)
   enzyme: 10-formyl-tetrahydrofolylpolyglutamate synthetase, encoded by QL07P004945, QL07P004976, QL08P061707, QL08P061736
3. L-serine + a tetrahydrofolate <=> glycine + a 5,10-methylenetetrahydrofolate + H2O (EC 2.1.2.1)
   enzyme: 5,10-methylenetetrahydrofolate:glycine hydroxymethyltransferase, encoded by QL05P000849, QL05P001139, QL06P025780, QL06P037307, QL06P037328, QL08P016926, QL08P057033, QL02P001520, QL09P023356, QL02P065562, QL02P099368, QL12P023387, QL12P035455, QL12P039952, QL93P0869_0065, QL93P1879_0003, QL93P2009_0008
4. a 5,10-methylenetetrahydrofolate + L-glutamate + ATP => a 5,10-methylenetetrahydrofolate + ADP + phosphate (EC 6.3.2.17)
   no enzyme is linked to this step in the database
5. a tetrahydrofolate + L-glutamate + ATP => a tetrahydrofolate + ADP + phosphate (EC 6.3.2.17)
   enzyme: folylpoly-alpha-glutamate synthetase, encoded by QL07P004945, QL07P004976, QL08P061707, QL08P061736

Genes (22): THFS, DFC, QL07P004976, QL08P061707, QL08P061736, QL05P000849, QL05P001139, QL06P025780, QL06P037307, QL06P037328, QL08P016926, QL08P057033, SHM3, QL09P023356, QL02P065562, QL02P099368, QL12P023387, SHM7, QL12P039952, QL93P0869_0065, QL93P1879_0003, QL93P2009_0008

The pathway described above is: folate polyglutamylation

Identifier: PWY-2161
Pathway class: Folate Biosynthesis
Evidence in the reference record: experimental

Summary (from the reference record of this pathway):
General background: Folates act as carriers of one-carbon units in bacterial, mammalian and plant tissues and have been found central to the biosynthesis of various elemental compounds, including glycine, methionine, formylmethionine, thymidylate, pantothenate and purine nucleotides [PMID 11337394]. Polyglutamylation of folates up to seven glutamates appears to be crucial since the turnover rate of those compounds is markedly increased [PMID 9190084] and meets the high demands for folates as observed in plants [PMID 11960743]. The turnover of polyglutamylated folates is realized in various pathways (see folate polyglutamylation II) ensuring the recycling and interconversion of those at high costs produced metabolites. The broad variety of folates biosynthesized in tetrahydrofolate biosynthesis II or folate transformations II form the substrates for the polyglutamylation (this pathway) and the pathway transforming the various folate species (see folate transformations I). About the pathway: Polyglutamylation probably takes place after the reduction step of dihydrofoalate to tetrahydrofolate inclusive the subsequent conversion of related derivatives. The addition of glutamate residues to folate occurs via γ-carboxy-links that represent a specific bond which cannot be cleaved by peptidases or proteases specific for α-carboxyl-linked peptide bonds and require the catalytic specificity of gamma-glutamyl hydrolase. The serine hydroxymethyltransferase converts 5,10-methylene-THF to tetrahydrofolate and possesses also a second catalytic activity converting 5,10-methenyl-tetrahydrofolate to 5-formyl-tetrahydrofolate in the presence of glycine [PMID 2201683] [PMID 1536856]. In the next reaction(s) folylpolyglutamate synthase catalyzes the stepwise formation of polyglutamates from various folates [PMID 11752472] which range from terahydrofolate polyglutamates over N10formyl-tetrahydrofolates to 5,10-methylene-tetrahydrofolates. The intermediary step of the reversible formation of N10formyl-tetrahydrofolate from tetrahydrofolate is carried out by formate-tetrahydrofolate ligase (syn. 10-formyl-THF synthetase) which has been demonstrated to possess a monofunctional activity in plants in contrast to the trifunctional complex in other eucaryotes [PMID 1644815] [PMID 12668769].
